L-leucine biosynthesis in Campylobacter showae RM3277

Class: Amino-acid biosynthesis. Proteins placed by automatic annotation (unreviewed entries).

Sub-pathway: L-leucine from 3-methyl-2-oxobutanoate
Step 1 of 4: 2-isopropylmalate synthase (EC 2.3.3.13). Genes: leuA (CAMSH0001_1342, C6RIJ5)
  3-methyl-2-oxobutanoate + acetyl-CoA + H2O = (2S)-2-isopropylmalate + CoA + H(+) [RHEA:21524]
Step 2 of 4: 3-isopropylmalate dehydratase (EC 4.2.1.33). Genes: leuD (CAMSH0001_0519, C6RFL3), leuC (CAMSH0001_1655, C6RH21)
  (2R,3S)-3-isopropylmalate = (2S)-2-isopropylmalate [RHEA:32287]
Step 3 of 4: 3-isopropylmalate dehydrogenase (EC 1.1.1.85). Genes: leuB (CAMSH0001_0518, C6RFL2)
  (2R,3S)-3-isopropylmalate + NAD(+) = 4-methyl-2-oxopentanoate + CO2 + NADH [RHEA:32271]
Step 4 of 4: branched-chain-amino-acid transaminase (EC 2.6.1.42). Genes: ilvE (CAMSH0001_1032, C6RHS8)
  L-valine + 2-oxoglutarate = 3-methyl-2-oxobutanoate + L-glutamate [RHEA:24813]
  L-leucine + 2-oxoglutarate = 4-methyl-2-oxopentanoate + L-glutamate [RHEA:18321]
  L-isoleucine + 2-oxoglutarate = (S)-3-methyl-2-oxopentanoate + L-glutamate [RHEA:24801]
